Organism: Levilactobacillus suantsaii. Proteins placed by automatic annotation (unreviewed entries).

Sub-pathway: (S)-lactate from pyruvate
Step 1 of 1: L-lactate dehydrogenase (EC 1.1.1.27). Genes: ldh (DXH47_07070, A0A4Q0VHK3), ldh (DXH47_06635, A0A4Q0VHV3)
  (S)-lactate + NAD(+) = pyruvate + NADH + H(+) [RHEA:23444]

Pathway: pyruvate fermentation to lactate (fermentation) in Levilactobacillus suantsaii.
